Organism: Rattus norvegicus (translated from human by orthology)
Evidence: text mining, prediction, high-throughput screens or automatic expansion of pathway diagrams; not curated as such by hand

Text-mined or predicted regulation:
- A0A0G2JSI8 induces transcription of [this gene product] [ExTRI; PMID 19270430]
- Nr5a1 (Steroidogenic factor 1) induces transcription of [this gene product] [ExTRI; PMID 16567417]
- Pax6 (Paired box protein Pax-6) induces transcription of [this gene product] [ExTRI; PMID 23376040]
- Tbp induces transcription of [this gene product] [ENCODE-distal, ExTRI; PMID 20631054]
- Transcription factors without a cited paper, each regulates transcription of [this gene product]: A0A0G2JXN7, A0A8I5ZMQ8, A6J8V5, A6JIQ4, Batf, Bcl11a, Chd2, Ebf1, Max, Mef2a, Mef2c, Pax5, Rad21, Rxra, Smc3, Tcf12, Usf2, Yy1 [ENCODE-distal]; A6ILF7, Nr1h2, Relb, Sox9, Tcf7l2, Tfap2a [ReMap, DoRothEA confidence D]; E2f4 [RegNetwork, TRED, DoRothEA confidence D]; Egr1, Spi1 [ENCODE-distal, PAZAR, DoRothEA confidence D]; Foxa1 [PAZAR, DoRothEA confidence D]; Nfkb1, Zeb1 [ENCODE-distal, ReMap, DoRothEA confidence D]; Tfap2c [ARACNe-GTEx, PAZAR, DoRothEA confidence D]

Target: Cyp1b1
Identifier: Q64678
Protein name: Cytochrome P450 1B1